Protein lipoylation via endogenous pathway in Porphyromonas circumdentaria

Class: Protein modification. Proteins placed by automatic annotation (unreviewed entries).

Sub-pathway: protein N(6)-(lipoyl)lysine from octanoyl-[acyl-carrier-protein]
Step 1 of 2: lipoyl(octanoyl) transferase (EC 2.3.1.181). Genes: lipB (SAMN02745171_00016, A0A1T4KF60)
  octanoyl-[ACP] + L-lysyl-[protein] = N(6)-octanoyl-L-lysyl-[protein] + holo-[ACP] + H(+) [RHEA:17665]
Step 2 of 2: lipoyl synthase (EC 2.8.1.8). Genes: lipA (SAMN02745171_01423, A0A1T4PE23)
  [[Fe-S] cluster scaffold protein carrying a second [4Fe-4S](2+) cluster] + N(6)-octanoyl-L-lysyl-[protein] + 2 oxidized [2Fe-2S]-[ferredoxin] + 2 S-adenosyl-L-methionine + 4 H(+) = [[Fe-S] cluster scaffold protein] + N(6)-[(R)-dihydrolipoyl]-L-lysyl-[protein] + 4 Fe(3+) + 2 hydrogen sulfide + 2 5'-deoxyadenosine + 2 L-methionine + 2 reduced [2Fe-2S]-[ferredoxin] [RHEA:16585]
